Fluorobenzoate degradation - Pseudomonas silvicola
KEGG pathway psiv00364
Organism: Pseudomonas silvicola (Prokaryotes > Bacteria > other Gammaproteobacteria > Pseudomonas)
Projected from a reference pathway through KEGG orthologs, so not all of it need apply to this organism.
Only part of this genome's gene assignments is listed here.
Class: Metabolism > Xenobiotics biodegradation and metabolism

## Reactions
* Bromoxynil => 3,5-Dibromo-4-hydroxybenzamide. Bromoxynil + H2O <=> 3,5-Dibromo-4-hydroxybenzamide (R07780, EC 4.2.1.84). Catalysed by nitrile hydratase subunit alpha: nthA (LZ023_15190); nitrile hydratase subunit beta: nthB (LZ023_15195).
* 2-Fluorobenzoate => 2-Fluorocyclohexadiene-cis,cis-1,2-diol-1-carboxylate. 2-Fluorobenzoate + NADH + H+ + Oxygen <=> 2-Fluorocyclohexadiene-cis,cis-1,2-diol-1-carboxylate + NAD+ (R08100, EC 1.14.12.10). Catalysed by benzoate/toluate 1,2-dioxygenase subunit alpha: benA (LZ023_22885); benzoate/toluate 1,2-dioxygenase subunit beta: benB (LZ023_22890).
* 2-Fluorobenzoate => 6-Fluorocyclohexadiene-cis,cis-1,2-diol-1-carboxylate. 2-Fluorobenzoate + NADH + H+ + Oxygen <=> 6-Fluorocyclohexadiene-cis,cis-1,2-diol-1-carboxylate + NAD+ (R08101, EC 1.14.12.10). Catalysed by benzoate/toluate 1,2-dioxygenase subunit alpha: benA; benzoate/toluate 1,2-dioxygenase subunit beta: benB.
* 3-Fluorocatechol => 2-Fluoro-cis,cis-muconate. 3-Fluorocatechol + Oxygen <=> 2-Fluoro-cis,cis-muconate (R08114, EC 1.13.11.1). Catalysed by catechol 1,2-dioxygenase: catA (LZ023_09155).
* 4-Fluorocatechol => 3-Fluoro-cis,cis-muconate. 4-Fluorocatechol + Oxygen <=> 3-Fluoro-cis,cis-muconate (R08115, EC 1.13.11.1). Catalysed by catechol 1,2-dioxygenase: catA.
* 3-Fluorobenzoate => 3-Fluorocyclohexadiene-cis,cis-1,2-diol-1-carboxylate. 3-Fluorobenzoate + NADH + Oxygen + H+ <=> 3-Fluorocyclohexadiene-cis,cis-1,2-diol-1-carboxylate + NAD+ (R08108, EC 1.14.12.10). Catalysed by benzoate/toluate 1,2-dioxygenase subunit alpha: benA; benzoate/toluate 1,2-dioxygenase subunit beta: benB.
* 3-Fluorocyclohexadiene-cis,cis-1,2-diol-1-carboxylate => 3-Fluorocatechol. 3-Fluorocyclohexadiene-cis,cis-1,2-diol-1-carboxylate + NAD+ <=> 3-Fluorocatechol + NADH + CO2 + H+ (R08111, EC 1.3.1.25). Catalysed by dihydroxycyclohexadiene carboxylate dehydrogenase: LZ023_22900.
* 3-Fluorobenzoate => 5-Fluorocyclohexadiene-cis,cis-1,2-diol-1-carboxylate. 3-Fluorobenzoate + NADH + H+ + Oxygen <=> 5-Fluorocyclohexadiene-cis,cis-1,2-diol-1-carboxylate + NAD+ (R08109, EC 1.14.12.10). Catalysed by benzoate/toluate 1,2-dioxygenase subunit alpha: benA; benzoate/toluate 1,2-dioxygenase subunit beta: benB.
* 5-Fluorocyclohexadiene-cis,cis-1,2-diol-1-carboxylate => 4-Fluorocatechol. 5-Fluorocyclohexadiene-cis,cis-1,2-diol-1-carboxylate + NAD+ <=> 4-Fluorocatechol + NADH + CO2 + H+ (R08112, EC 1.3.1.25). Catalysed by dihydroxycyclohexadiene carboxylate dehydrogenase: LZ023_22900.
* 4-Fluorobenzoate => 4-Fluorocyclohexadiene-cis,cis-1,2-diol-1-carboxylate. 4-Fluorobenzoate + NADH + H+ + Oxygen <=> 4-Fluorocyclohexadiene-cis,cis-1,2-diol-1-carboxylate + NAD+ (R08110, EC 1.14.12.10). Catalysed by benzoate/toluate 1,2-dioxygenase subunit alpha: benA; benzoate/toluate 1,2-dioxygenase subunit beta: benB.
* 4-Fluorocyclohexadiene-cis,cis-1,2-diol-1-carboxylate => 4-Fluorocatechol. 4-Fluorocyclohexadiene-cis,cis-1,2-diol-1-carboxylate + NAD+ <=> 4-Fluorocatechol + NADH + CO2 + H+ (R08113, EC 1.3.1.25). Catalysed by dihydroxycyclohexadiene carboxylate dehydrogenase: LZ023_22900.
